Organism: Pararobbsia alpina. Proteins placed by automatic annotation (unreviewed entries).

Sub-pathway: (S)-dihydroorotate from bicarbonate
Step 1 of 3: carbamoyl-phosphate synthase (glutamine-hydrolyzing) (EC 6.3.5.5); glutaminase (EC 3.5.1.2). Genes: carA_2 (LMG28138_02384, A0A6S7BFP8)
  hydrogencarbonate + L-glutamine + 2 ATP + H2O = carbamoyl phosphate + L-glutamate + 2 ADP + phosphate + 2 H(+) [RHEA:18633]
  L-glutamine + H2O = L-glutamate + NH4(+) [RHEA:15889]
Step 1 of 3: carbamoyl-phosphate synthase (glutamine-hydrolyzing) (EC 6.3.5.5); carbamoyl-phosphate synthase (ammonia) (EC 6.3.4.16). Genes: carB (LMG28138_02385, A0A6S7CSP4)
  hydrogencarbonate + L-glutamine + 2 ATP + H2O = carbamoyl phosphate + L-glutamate + 2 ADP + phosphate + 2 H(+) [RHEA:18633]
  hydrogencarbonate + NH4(+) + 2 ATP = carbamoyl phosphate + 2 ADP + phosphate + 2 H(+) [RHEA:18029]
Step 2 of 3: aspartate carbamoyltransferase (EC 2.1.3.2). Genes: pyrB (LMG28138_01123, A0A6S7CID8)
  carbamoyl phosphate + L-aspartate = N-carbamoyl-L-aspartate + phosphate + H(+) [RHEA:20013]
Step 3 of 3: dihydroorotase (EC 3.5.2.3). Genes: pyrC (LMG28138_00876, A0A6S7AW40)
  (S)-dihydroorotate + H2O = N-carbamoyl-L-aspartate + H(+) [RHEA:24296]

Sub-pathway: orotate from (S)-dihydroorotate (quinone route)
Step 1 of 1: dihydroorotate dehydrogenase (quinone) (EC 1.3.5.2). Genes: pyrD (LMG28138_04565, A0A6S7BHM5)
  (S)-dihydroorotate + a quinone = orotate + a quinol [RHEA:30187]

Sub-pathway: UMP from orotate
Step 1 of 2: orotate phosphoribosyltransferase (EC 2.4.2.10). Genes: pyrE (LMG28138_03634, A0A6S7BN26)
  orotidine 5'-phosphate + diphosphate = orotate + 5-phospho-alpha-D-ribose 1-diphosphate [RHEA:10380]
Step 2 of 2: orotidine-5'-phosphate decarboxylase (EC 4.1.1.23). Genes: pyrF (LMG28138_00360, A0A6S7CD05)
  orotidine 5'-phosphate + H(+) = UMP + CO2 [RHEA:11596]

Pathway: UMP biosynthesis via de novo pathway (pyrimidine metabolism) in Pararobbsia alpina.
